Subunit: ELP4
Organism: Homo sapiens

Predicted complexes listed under this subunit:
ELP6, ELP4 [hu.MAP2]
ELP4, PIPOX [hu.MAP2]
ELP6, ELP5, ELP4 [hu.MAP3]
ELP6, ELP5, ELP4, PIPOX [hu.MAP]
LALBA, CSN3, ELP5, ELP4, PIPOX [hu.MAP3]
ZBTB25, ELP6, ELP5, ELP4, PIPOX [hu.MAP2]
LALBA, CSN3, ELP6, ELP5, ELP4, PIPOX [hu.MAP3]